A KEGG organism pathway
Organism: Drosophila grimshawi (Eukaryotes > Animals > Insects > Diptera)
Genes are placed on KEGG's reference pathway by orthology. The organism may not use every step.

Genes:
122322390: small subunit ribosomal RNA [K01979]
122322391: small subunit ribosomal RNA [K01979]
122322392: small subunit ribosomal RNA [K01979]
122322393: small subunit ribosomal RNA [K01979]
122322394: small subunit ribosomal RNA [K01979]
122322395: small subunit ribosomal RNA [K01979]
122322396: small subunit ribosomal RNA [K01979]
122322638: small subunit ribosomal RNA [K01979]
122322639: small subunit ribosomal RNA [K01979]
122322640: small subunit ribosomal RNA [K01979]
122322641: small subunit ribosomal RNA [K01979]
122322642: small subunit ribosomal RNA [K01979]
122322654: small subunit ribosomal RNA [K01979]
122322655: small subunit ribosomal RNA [K01979]
122322656: small subunit ribosomal RNA [K01979]
122322657: small subunit ribosomal RNA [K01979]
122322658: small subunit ribosomal RNA [K01979]
122322659: small subunit ribosomal RNA [K01979]
122322671: small subunit ribosomal RNA [K01979]
122322672: small subunit ribosomal RNA [K01979]
122322673: small subunit ribosomal RNA [K01979]
122322680: small subunit ribosomal RNA [K01979]
122322727: small subunit ribosomal RNA [K01979]
122322728: small subunit ribosomal RNA [K01979]
122322729: small subunit ribosomal RNA [K01979]
122322730: small subunit ribosomal RNA [K01979]
122322731: small subunit ribosomal RNA [K01979]
122322732: small subunit ribosomal RNA [K01979]
122322733: small subunit ribosomal RNA [K01979]
122322734: small subunit ribosomal RNA [K01979]
122322735: small subunit ribosomal RNA [K01979]
122322737: small subunit ribosomal RNA [K01979]
122322738: small subunit ribosomal RNA [K01979]
122322739: small subunit ribosomal RNA [K01979]
122322740: small subunit ribosomal RNA [K01979]
122322741: small subunit ribosomal RNA [K01979]
122322742: small subunit ribosomal RNA [K01979]
122322743: small subunit ribosomal RNA [K01979]
122322765: small subunit ribosomal RNA [K01979]
122322770: small subunit ribosomal RNA [K01979]
122322771: small subunit ribosomal RNA [K01979]
122322775: small subunit ribosomal RNA [K01979]
122322776: small subunit ribosomal RNA [K01979]
122322777: small subunit ribosomal RNA [K01979]
122322778: small subunit ribosomal RNA [K01979]
122322779: small subunit ribosomal RNA [K01979]
122322780: small subunit ribosomal RNA [K01979]
122322792: small subunit ribosomal RNA [K01979]
122322811: small subunit ribosomal RNA [K01979]
122322812: small subunit ribosomal RNA [K01979]
122322816: small subunit ribosomal RNA [K01979]
122322817: small subunit ribosomal RNA [K01979]
122322398: large subunit ribosomal RNA [K01982]
122322399: large subunit ribosomal RNA [K01982]
122322400: large subunit ribosomal RNA [K01982]
122322401: large subunit ribosomal RNA [K01982]
122322402: large subunit ribosomal RNA [K01982]
122322405: large subunit ribosomal RNA [K01982]
122322406: large subunit ribosomal RNA [K01982]
122322474: large subunit ribosomal RNA [K01982]
122322643: large subunit ribosomal RNA [K01982]
122322644: large subunit ribosomal RNA [K01982]
122322645: large subunit ribosomal RNA [K01982]
122322647: large subunit ribosomal RNA [K01982]
122322648: large subunit ribosomal RNA [K01982]
122322660: large subunit ribosomal RNA [K01982]
122322661: large subunit ribosomal RNA [K01982]
122322663: large subunit ribosomal RNA [K01982]
122322664: large subunit ribosomal RNA [K01982]
122322665: large subunit ribosomal RNA [K01982]
122322666: large subunit ribosomal RNA [K01982]
122322674: large subunit ribosomal RNA [K01982]
122322675: large subunit ribosomal RNA [K01982]
122322676: large subunit ribosomal RNA [K01982]
122322744: large subunit ribosomal RNA [K01982]
122322745: large subunit ribosomal RNA [K01982]
122322747: large subunit ribosomal RNA [K01982]
122322748: large subunit ribosomal RNA [K01982]
122322749: large subunit ribosomal RNA [K01982]
122322750: large subunit ribosomal RNA [K01982]
122322751: large subunit ribosomal RNA [K01982]
122322752: large subunit ribosomal RNA [K01982]
122322753: large subunit ribosomal RNA [K01982]
122322754: large subunit ribosomal RNA [K01982]
122322755: large subunit ribosomal RNA [K01982]
122322756: large subunit ribosomal RNA [K01982]
122322758: large subunit ribosomal RNA [K01982]
122322759: large subunit ribosomal RNA [K01982]
122322761: large subunit ribosomal RNA [K01982]
122322766: large subunit ribosomal RNA [K01982]
122322767: large subunit ribosomal RNA [K01982]
122322781: large subunit ribosomal RNA [K01982]
122322782: large subunit ribosomal RNA [K01982]
122322783: large subunit ribosomal RNA [K01982]
122322785: large subunit ribosomal RNA [K01982]
122322786: large subunit ribosomal RNA [K01982]
122322814: large subunit ribosomal RNA [K01982]
122322818: large subunit ribosomal RNA [K01982]
122322464: 5S ribosomal RNA [K01981]
122322867: 5S ribosomal RNA [K01981]
122322868: 5S ribosomal RNA [K01981]
6559205: 5S ribosomal RNA [K01981]
6559231: 5S ribosomal RNA [K01981]
6559232: 5S ribosomal RNA [K01981]
6559743: 5S ribosomal RNA [K01981]
6560156: 5S ribosomal RNA [K01981]
6560218: 5S ribosomal RNA [K01981]
6560744: 5S ribosomal RNA [K01981]
6561218: 5S ribosomal RNA [K01981]
6561219: 5S ribosomal RNA [K01981]
6561220: 5S ribosomal RNA [K01981]
6561221: 5S ribosomal RNA [K01981]
6561241: 5S ribosomal RNA [K01981]
6561242: 5S ribosomal RNA [K01981]
6561304: 5S ribosomal RNA [K01981]
6570118: 5S ribosomal RNA [K01981]
6570144: 5S ribosomal RNA [K01981]
6570150: 5S ribosomal RNA [K01981]
6570164: 5S ribosomal RNA [K01981]
6570170: 5S ribosomal RNA [K01981]
6570182: 5S ribosomal RNA [K01981]
6570188: 5S ribosomal RNA [K01981]
6570574: 5S ribosomal RNA [K01981]
6570579: 5S ribosomal RNA [K01981]
6570583: 5S ribosomal RNA [K01981]
6570596: 5S ribosomal RNA [K01981]
6570599: 5S ribosomal RNA [K01981]
6570968: 5S ribosomal RNA [K01981]
6570995: 5S ribosomal RNA [K01981]
6571204: 5S ribosomal RNA [K01981]
6571245: 5S ribosomal RNA [K01981]
122322387: 5.8S ribosomal RNA [K01986]
122322388: 5.8S ribosomal RNA [K01986]
122322389: 5.8S ribosomal RNA [K01986]
122322397: 5.8S ribosomal RNA [K01986]
122322409: 5.8S ribosomal RNA [K01986]
122322410: 5.8S ribosomal RNA [K01986]
122322473: 5.8S ribosomal RNA [K01986]
122322637: 5.8S ribosomal RNA [K01986]
122322646: 5.8S ribosomal RNA [K01986]
122322650: 5.8S ribosomal RNA [K01986]
122322652: 5.8S ribosomal RNA [K01986]
122322653: 5.8S ribosomal RNA [K01986]
122322662: 5.8S ribosomal RNA [K01986]
122322667: 5.8S ribosomal RNA [K01986]
122322668: 5.8S ribosomal RNA [K01986]
122322669: 5.8S ribosomal RNA [K01986]
122322670: 5.8S ribosomal RNA [K01986]
122322677: 5.8S ribosomal RNA [K01986]
122322678: 5.8S ribosomal RNA [K01986]
122322679: 5.8S ribosomal RNA [K01986]
122322713: 5.8S ribosomal RNA [K01986]
122322715: 5.8S ribosomal RNA [K01986]
122322716: 5.8S ribosomal RNA [K01986]
122322717: 5.8S ribosomal RNA [K01986]
122322718: 5.8S ribosomal RNA [K01986]
122322719: 5.8S ribosomal RNA [K01986]
122322720: 5.8S ribosomal RNA [K01986]
122322721: 5.8S ribosomal RNA [K01986]
122322722: 5.8S ribosomal RNA [K01986]
122322723: 5.8S ribosomal RNA [K01986]
122322724: 5.8S ribosomal RNA [K01986]
122322725: 5.8S ribosomal RNA [K01986]
122322726: 5.8S ribosomal RNA [K01986]
122322736: 5.8S ribosomal RNA [K01986]
122322746: 5.8S ribosomal RNA [K01986]
122322757: 5.8S ribosomal RNA [K01986]
122322769: 5.8S ribosomal RNA [K01986]
122322773: 5.8S ribosomal RNA [K01986]
122322774: 5.8S ribosomal RNA [K01986]
122322784: 5.8S ribosomal RNA [K01986]
122322788: 5.8S ribosomal RNA [K01986]
122322789: 5.8S ribosomal RNA [K01986]
122322790: 5.8S ribosomal RNA [K01986]
122322791: 5.8S ribosomal RNA [K01986]
122322809: 5.8S ribosomal RNA [K01986]
122322810: 5.8S ribosomal RNA [K01986]
122322813: 5.8S ribosomal RNA [K01986]
122322815: 5.8S ribosomal RNA [K01986]
6571924: 5.8S ribosomal RNA [K01986]
6571972: 5.8S ribosomal RNA [K01986]
sta (6569427): 40S ribosomal protein SA [K02998]
RpS2 (6562334): 40S ribosomal protein S2 [K02981]
RpS3 (6567734): 40S ribosomal protein S3 [K02985]
RpS3A (6570337): 40S ribosomal protein S3a [K02984]
RpS4 (6558666): 40S ribosomal protein S4 [K02987]
RpS5b (6563941): 40S ribosomal protein S5 [K02989]
RpS5a (6566150): 40S ribosomal protein S5a [K02989]
RpS6 (6566194): 40S ribosomal protein S6 [K02991]
RpS7 (6564007): 40S ribosomal protein S7 [K02993]
RpS8 (6569777): 40S ribosomal protein S8 [K02995]
RpS9 (6556664): 40S ribosomal protein S9 [K02997]
6562391: 40S ribosomal protein S10b [K02947]
6562749: 40S ribosomal protein S10 [K02947]
RpS10b (6565656): 40S ribosomal protein S10b [K02947]
RpS11 (6568991): 40S ribosomal protein S11 isoform X1 [K02949]
RpS12 (6570376): 40S ribosomal protein S12 [K02951]
RpS13 (6562209): 40S ribosomal protein S13 [K02953]
6568354: 40S ribosomal protein S13 [K02953]
6565694: 40S ribosomal protein S14a [K02955]
6566319: 40S ribosomal protein S14a [K02955]
6568060: 40S ribosomal protein S14a [K02955]
RpS15 (6559073): 40S ribosomal protein S15 [K02958]
RpS15Aa (6569219): 40S ribosomal protein S15Aa [K02957]
RpS16 (6560964): 40S ribosomal protein S16 [K02960]
RpS17 (6557207): 40S ribosomal protein S17 [K02962]
RpS18 (6568811): 40S ribosomal protein S18 isoform X1 [K02964]
RpS19a (6565211): 40S ribosomal protein S19a [K02966]
RpS20 (6568569): 40S ribosomal protein S20 [K02969]
RpS21 (6570121): 40S ribosomal protein S21 [K02971]
RpS23 (6560274): 40S ribosomal protein S23 [K02973]
RpS24 (6559079): 40S ribosomal protein S24 [K02974]
RpS25 (6563605): 40S ribosomal protein S25 [K02975]
RpS26 (6561803): 40S ribosomal protein S26 [K02976]
RpS27 (6564232): 40S ribosomal protein S27 [K02978]
RpS27A (6566873): ubiquitin-40S ribosomal protein S27a [K02977]
116805321: 40S ribosomal protein S28-like [K02979]
RpS28-like (116805679): 40S ribosomal protein S28 [K02979]
RpS28b (6565305): 40S ribosomal protein S28 [K02979]
RpS29 (6568435): 40S ribosomal protein S29 [K02980]
RpS30 (6568133): uncharacterized protein LOC6568133 [K02983]
6558483: guanine nucleotide-binding protein subunit beta-like protein [K14753]
Rack1 (6561900): guanine nucleotide-binding protein subunit beta-like protein [K14753]
mRpS2 (6566644): 28S ribosomal protein S2, mitochondrial [K02967]
mRpS5 (116805393): 28S ribosomal protein S5, mitochondrial [K02988]
mRpS6 (6557629): probable 28S ribosomal protein S6, mitochondrial [K02990]
mRpS7 (6566958): 28S ribosomal protein S7, mitochondrial [K02992]
mRpS9 (6563688): 28S ribosomal protein S9, mitochondrial [K02996]
mRpS10 (6563152): 28S ribosomal protein S10, mitochondrial [K02946]
mRpS11 (6563718): 28S ribosomal protein S11, mitochondrial [K02948]
6569273: 40S ribosomal protein S12, mitochondrial [K02950]
mRpS14 (6569393): 28S ribosomal protein S14, mitochondrial [K02954]
bonsai (6559238): 28S ribosomal protein S15, mitochondrial [K02956]
mRpS16 (6559527): probable 28S ribosomal protein S16, mitochondrial [K02959]
mRpS17 (6559153): 28S ribosomal protein S17, mitochondrial [K02961]
mRpS18A (6568340): 39S ribosomal protein S18a, mitochondrial [K02963]
mRpS18C (6568547): 28S ribosomal protein S18c, mitochondrial [K02963]
mRpS21 (6563795): 28S ribosomal protein S21, mitochondrial [K02970]
mRpS18B (6566543): 28S ribosomal protein S18b, mitochondrial [K16174]
mRpS22 (6568222): 28S ribosomal protein S22, mitochondrial [K17401]
mRpS23 (6561412): probable 28S ribosomal protein S23, mitochondrial [K17402]
mRpS24 (6563767): 28S ribosomal protein S24, mitochondrial [K17403]
mRpS25 (6565134): probable 28S ribosomal protein S25, mitochondrial [K17404]
mRpS26 (6558231): probable 28S ribosomal protein S26, mitochondrial [K17405]
6559250: uncharacterized protein LOC6559250 [K17406]
mRpS28 (6559962): 28S ribosomal protein S28, mitochondrial [K17407]
mRpS29 (6561074): 28S ribosomal protein S29, mitochondrial [K17408]
mRpS30 (6564750): 28S ribosomal protein S30, mitochondrial [K17409]
mRpS31 (6557690): 28S ribosomal protein S31, mitochondrial [K17410]
mRpS33 (6563831): 28S ribosomal protein S33, mitochondrial [K17411]
mRpS34 (6558503): uncharacterized protein LOC6558503 [K17412]
mRpS35 (6557212): 28S ribosomal protein S35, mitochondrial [K17413]
6568804: uncharacterized protein LOC6568804 isoform X1 [K17414]
6559509: uncharacterized protein LOC6559509 [K27290]
6559090: protein PTCD3 homolog, mitochondrial [K17659]
RpL3 (6568197): 60S ribosomal protein L3 isoform X1 [K02925]
RpL4 (6564301): 60S ribosomal protein L4 [K02930]
RpL5 (6566394): 60S ribosomal protein L5 [K02932]
RpL6 (6564155): 60S ribosomal protein L6 [K02934]
RpL7 (6561936): 60S ribosomal protein L7 [K02937]
RpL7-like (6562459): 60S ribosomal protein L7-A [K02937]
RpL7A (6565241): 60S ribosomal protein L7a [K02936]
RpL8 (6557878): 60S ribosomal protein L8 [K02938]
RpL9 (6562346): 60S ribosomal protein L9 [K02940]
RpL10 (6563088): 60S ribosomal protein L10 [K02866]
RpL10Ab (6556997): 60S ribosomal protein L10a-2 [K02865]
RpL11 (6560235): 60S ribosomal protein L11 [K02868]
RpL12 (6560355): 60S ribosomal protein L12 [K02870]
RpL13 (6562905): 60S ribosomal protein L13 [K02873]
RpL13A (6567453): 60S ribosomal protein L13a [K02872]
RpL14 (6556616): 60S ribosomal protein L14 [K02875]
RpL15 (6563087): 60S ribosomal protein L15 [K02877]
RpL17 (6564802): 60S ribosomal protein L17 [K02880]
RpL18 (6556979): 60S ribosomal protein L18 [K02883]
RpL18A (6560035): 60S ribosomal protein L18a isoform X1 [K02882]
RpL19 (6560162): 60S ribosomal protein L19 [K02885]
RpL21 (6566400): 60S ribosomal protein L21 [K02889]
RpL23 (6560338): 60S ribosomal protein L23 [K02894]
RpL23A (6558988): 60S ribosomal protein L23a [K02893]
RpL24 (6562069): 60S ribosomal protein L24 isoform X2 [K02896]
RpL24-like (6567409): probable ribosome biogenesis protein RLP24 [K02896]
RpL26 (6557836): 60S ribosomal protein L26 [K02898]
RpL27 (6564410): 60S ribosomal protein L27 [K02901]
RpL27A (6562911): 60S ribosomal protein L27a [K02900]
RpL28 (6558501): 60S ribosomal protein L28 [K02903]
RpL29 (6561162): 60S ribosomal protein L29 [K02905]
RpL30 (6564471): 60S ribosomal protein L30 [K02908]
RpL31 (6568927): 60S ribosomal protein L31 [K02910]
RpL32 (6563052): 60S ribosomal protein L32 [K02912]
RpL34a (6563103): 60S ribosomal protein L34 [K02915]
6564699: 60S ribosomal protein L35 isoform X2 [K02918]
6565498: 60S ribosomal protein L35 [K02918]
6565501: 60S ribosomal protein L35 [K02918]
RpL35A (6563916): 60S ribosomal protein L35a [K02917]
RpL36 (6566190): 60S ribosomal protein L36 [K02920]
RpL37a (6565610): probable 60S ribosomal protein L37-A [K02922]
RpL37A (6562707): 60S ribosomal protein L37a [K02921]
RpL38 (6560875): 60S ribosomal protein L38 [K02923]
RpL39 (6560356): 60S ribosomal protein L39 [K02924]
RpL40 (6561807): ubiquitin-60S ribosomal protein L40 [K02927]
RpL36A (6562497): 60S ribosomal protein L44 [K02929]
RpLP0 (6558598): 60S acidic ribosomal protein P0 [K02941]
RpLP1 (6562249): 60S acidic ribosomal protein P1 [K02942]
RpLP2 (6565814): 60S acidic ribosomal protein P2 [K02943]
mRpL1 (6563907): 50S ribosomal protein L1 [K02863]
mRpL2 (6558223): 39S ribosomal protein L2, mitochondrial [K02886]
mRpL3 (6569310): 39S ribosomal protein L3, mitochondrial [K02906]
mRpL4 (6561873): 39S ribosomal protein L4, mitochondrial [K02926]
mRpL9 (6567400): 39S ribosomal protein L9, mitochondrial [K02939]
mRpL10 (6561722): 39S ribosomal protein L10, mitochondrial [K02864]
mRpL11 (6568289): 39S ribosomal protein L11, mitochondrial [K02867]
mRpL12 (6556538): 50S ribosomal protein L7/L12 [K02935]
6561474: 39S ribosomal protein L13, mitochondrial isoform X3 [K02871]
mRpL14 (6564664): 39S ribosomal protein L14, mitochondrial [K02874]
mRpL15 (6557412): 39S ribosomal protein L15, mitochondrial [K02876]
mRpL16 (6569290): 39S ribosomal protein L16, mitochondrial isoform X1 [K02878]
mRpL17 (6556731): 39S ribosomal protein L17, mitochondrial [K02879]
mRpL18 (6560634): 39S ribosomal protein L18, mitochondrial [K02881]
mRpL19 (6564033): 39S ribosomal protein L19, mitochondrial [K02884]
mRpL20 (6556653): 50S ribosomal protein L20 [K02887]
mRpL21 (6556933): 39S ribosomal protein L21, mitochondrial [K02888]
mRpL22 (6565822): 39S ribosomal protein L22, mitochondrial [K02890]
mRpL23 (6556475): 39S ribosomal protein L23, mitochondrial [K02892]
mRpL24 (6566965): probable 39S ribosomal protein L24, mitochondrial [K02895]
mRpL27 (6567161): 50S ribosomal protein L27 isoform X2 [K02899]
mRpL28 (6561677): 39S ribosomal protein L28, mitochondrial [K02902]
mRpL30 (6569328): 39S ribosomal protein L30, mitochondrial [K02907]
6569330: 39S ribosomal protein L30, mitochondrial-like [K02907]
mRpL32 (6564072): 39S ribosomal protein L32, mitochondrial [K02911]
mRpL33 (6565599): 39S ribosomal protein L33, mitochondrial [K02913]
mRpL34 (6561048): 39S ribosomal protein L34, mitochondrial [K02914]
mRpL35 (6567900): 39S ribosomal protein L35, mitochondrial [K02916]
mRpL36 (6558772): 39S ribosomal protein L36, mitochondrial [K02919]
mRpL37 (116805392): 39S ribosomal protein L37, mitochondrial [K17418]
6563784: uncharacterized protein LOC6563784 [K17418]
mRpL38 (6565335): 39S ribosomal protein L38, mitochondrial [K17419]
mRpL39 (6557850): 39S ribosomal protein L39, mitochondrial [K17420]
mRpL40 (6567793): 39S ribosomal protein L40, mitochondrial [K17421]
mRpL41 (6559530): 39S ribosomal protein L41, mitochondrial [K17422]
mRpL42 (6556497): 39S ribosomal protein L42, mitochondrial [K17423]
mRpL43 (6561252): 39S ribosomal protein L43, mitochondrial [K17424]
mRpL44 (6563883): 39S ribosomal protein L44, mitochondrial [K17425; EC 3.1.26.-]
mRpL45 (6567371): probable 39S ribosomal protein L45, mitochondrial [K17426]
mRpL46 (6558114): 39S ribosomal protein L46, mitochondrial [K17427]
mRpL47 (6563008): 39S ribosomal protein L47, mitochondrial [K17428]
mRpL48 (6561567): 39S ribosomal protein L48, mitochondrial [K17429]
mRpL49 (6569225): probable 39S ribosomal protein L49, mitochondrial [K17430]
mRpL50 (6556948): 39S ribosomal protein L50, mitochondrial [K17431]
mRpL51 (6561887): 39S ribosomal protein L51, mitochondrial [K17432]
mRpL52 (6561040): 39S ribosomal protein L52, mitochondrial [K17433]
mRpL53 (116804929): 39S ribosomal protein L53, mitochondrial [K17434]
mRpL54 (6560095): 39S ribosomal protein L54, mitochondrial [K17435]
mRpL55 (6567879): 39S ribosomal protein L55, mitochondrial [K17436]
6566118: ribosomal protein 63, mitochondrial [K29076]
6562340: peptidyl-tRNA hydrolase ICT1, mitochondrial [K15033; EC 3.1.1.29]
CRIF (6556533): growth arrest and DNA damage-inducible proteins-interacting protein 1 [K29077]
a5 (6562809): putative odorant-binding protein A5 [K17439]

Name of this pathway: Ribosome - Drosophila grimshawi
KEGG pathway dgr03010
Class: Genetic Information Processing > Translation
